L-lysine degradation via saccharopine pathway in Allofrancisella guangzhouensis

Class: Amino-acid degradation. Proteins placed by automatic annotation (unreviewed entries).

Sub-pathway: glutaryl-CoA from L-lysine
Step 6 of 6: dihydrolipoyllysine-residue succinyltransferase (EC 2.3.1.61). Genes: SD28_00850 (A0A0A8E3W8)
  N(6)-[(R)-dihydrolipoyl]-L-lysyl-[protein] + succinyl-CoA = N(6)-[(R)-S(8)-succinyldihydrolipoyl]-L-lysyl-[protein] + CoA [RHEA:15213]
